Regulon: Glyma.09G207300 targets
Species: Glycine max
Database: PlantRegMap
Method: promoter motif matches that lie in conserved elements or pass the FunTFBS conservation filter

Targets with a functional binding site (FunTFBS) (26):
Glyma.20G188400, Glyma.18G229300, Glyma.04G070800, Glyma.01G015300, Glyma.14G148500, Glyma.16G129200, Glyma.07G095200, Glyma.18G015100, Glyma.06G248900, Glyma.08G232900, Glyma.20G175400, Glyma.12G044100, Glyma.14G144800, Glyma.06G189600, Glyma.03G012600, Glyma.08G246300, Glyma.11G196000, Glyma.11G247600, Glyma.06G230900, Glyma.16G022500, Glyma.18G157000, Glyma.04G150100, Glyma.04G046900, Glyma.08G294700, Glyma.14G049900,
Glyma.09G090000

Targets with a motif in a conserved element (56):
Glyma.01G172900, Glyma.02G005800, Glyma.02G217000, Glyma.02G261700, Glyma.03G064000, Glyma.03G087300, Glyma.03G225500, Glyma.04G033800, Glyma.04G105300, Glyma.04G147600, Glyma.04G168800, Glyma.04G256600, Glyma.05G108500, Glyma.05G138600, Glyma.06G042000, Glyma.07G011800, Glyma.07G014200, Glyma.07G189700, Glyma.07G233700, Glyma.08G018700, Glyma.08G093800, Glyma.08G108200, Glyma.08G188600, Glyma.08G195100, Glyma.08G346100,
Glyma.09G012100, Glyma.09G070200, Glyma.10G025400, Glyma.10G119700, Glyma.10G164400, Glyma.10G217100, Glyma.10G297000, Glyma.11G070200, Glyma.11G118800, Glyma.11G130000, Glyma.12G191000, Glyma.12G195900, Glyma.13G000100, Glyma.13G166800, Glyma.14G087600, Glyma.15G123100, Glyma.15G204400, Glyma.15G210100, Glyma.16G006600, Glyma.16G204600, Glyma.17G114700, Glyma.17G134700, Glyma.17G179000, Glyma.18G165800, Glyma.19G049900,
Glyma.19G222500, Glyma.19G226500, Glyma.20G030200, Glyma.20G092700, Glyma.20G175000, Glyma.U029800
